Phosphatidylcholine biosynthesis in Opisthorchis viverrini

Class: Phospholipid metabolism. Proteins placed by automatic annotation (unreviewed entries).

Other members. Genes: T265_04913 (A0A074ZY64)
